Organism: Vreelandella rituensis. Proteins placed by automatic annotation (unreviewed entries).

Sub-pathway: phenylpyruvate from prephenate
Step 1 of 1: prephenate dehydratase (EC 4.2.1.51); chorismate mutase (EC 5.4.99.5). Genes: DU506_06925 (A0A368U619)
  prephenate + H(+) = 3-phenylpyruvate + CO2 + H2O [RHEA:21648]
  chorismate = prephenate [RHEA:13897]

Pathway: L-phenylalanine biosynthesis (amino-acid biosynthesis) in Vreelandella rituensis.
